# Thiamine metabolism - Pseudoalteromonas nigrifaciens
KEGG pathway png00730
Organism: Pseudoalteromonas nigrifaciens (Prokaryotes > Bacteria > other Gammaproteobacteria > Pseudoalteromonas)
Derived from the reference map by orthology, which does not show that the pathway is active here.
Class: Metabolism > Metabolism of cofactors and vitamins

Thiamine biosynthesis, prokaryotes, AIR (+ DXP/glycine) => TMP/TPP (module M00895, partly present):
(1) Sulfur-carrier protein => Adenylyl-[sulfur-carrier protein]. Reaction R07459. No gene is listed for this step.
(2) Adenylyl-[sulfur-carrier protein] => Thiocarboxy-[sulfur-carrier protein]. [Enzyme]-S-sulfanylcysteine + Adenylyl-[sulfur-carrier protein] + Reduced acceptor <=> AMP + Thiocarboxy-[sulfur-carrier protein] + [Enzyme]-cysteine + Acceptor (R07461, EC 2.8.1.4). Catalysed by tRNA uracil 4-sulfurtransferase: thiI (PNIG_a2957).
(3) New starting compound: Glycine => Iminoglycine. Glycine + Oxygen <=> Iminoglycine + Hydrogen peroxide (R07463, EC 1.4.3.19). Catalysed by glycine oxidase: thiO (PNIG_a0582).
(4) 1-Deoxy-D-xylulose 5-phosphate + Iminoglycine + Thiocarboxy-[sulfur-carrier protein] => 2-[(2R,5Z)-2-Carboxy-4-methylthiazol-5(2H)-ylidene]ethyl phosphate. 1-Deoxy-D-xylulose 5-phosphate + Iminoglycine + Thiocarboxy-[sulfur-carrier protein] <=> 2-[(2R,5Z)-2-Carboxy-4-methylthiazol-5(2H)-ylidene]ethyl phosphate + Sulfur-carrier protein + 2 H2O (R10247, EC 2.8.1.10). Catalysed by thiazole synthase: thiG (PNIG_a0584).
(5) 2-[(2R,5Z)-2-Carboxy-4-methylthiazol-5(2H)-ylidene]ethyl phosphate => 2-(2-Carboxy-4-methylthiazol-5-yl)ethyl phosphate. Reaction R09977. No gene is listed for this step.
(6) New starting compound: Aminoimidazole ribotide => 4-Amino-2-methyl-5-(phosphooxymethyl)pyrimidine. Aminoimidazole ribotide + S-Adenosyl-L-methionine <=> 4-Amino-2-methyl-5-(phosphooxymethyl)pyrimidine + 5'-Deoxyadenosine + L-Methionine + Formate + CO (R03472, EC 4.1.99.17). Catalysed by phosphomethylpyrimidine synthase: thiC (PNIG_a0581).
(7) 4-Amino-2-methyl-5-(phosphooxymethyl)pyrimidine => 4-Amino-5-hydroxymethyl-2-methylpyrimidine diphosphate. ATP + 4-Amino-2-methyl-5-(phosphooxymethyl)pyrimidine <=> ADP + 4-Amino-5-hydroxymethyl-2-methylpyrimidine diphosphate (R04509, EC 2.7.4.7). Catalysed by hydroxymethylpyrimidine kinase / phosphomethylpyrimidine kinase / thiamine-phosphate diphosphorylase: thiDE (PNIG_a0585).
(8) 4-Amino-5-hydroxymethyl-2-methylpyrimidine diphosphate + 2-(2-Carboxy-4-methylthiazol-5-yl)ethyl phosphate => Thiamin monophosphate. 4-Amino-5-hydroxymethyl-2-methylpyrimidine diphosphate + 2-(2-Carboxy-4-methylthiazol-5-yl)ethyl phosphate <=> Thiamin monophosphate + Diphosphate + CO2 (R10712, EC 2.5.1.3). Catalysed by hydroxymethylpyrimidine kinase / phosphomethylpyrimidine kinase / thiamine-phosphate diphosphorylase: thiDE.
(9) Thiamin monophosphate => Thiamin diphosphate. ATP + Thiamin monophosphate <=> ADP + Thiamin diphosphate (R00617, EC 2.7.4.16). Catalysed by thiamine-monophosphate kinase: thiL (PNIG_a3035).

Thiamine salvage pathway, HMP/HET => TMP (module M00899, partly present):
(1) 5-(2-Hydroxyethyl)-4-methylthiazole => 4-Methyl-5-(2-phosphooxyethyl)thiazole. Reaction R04448. No gene is listed for this step.
(2) New starting compound: 4-Amino-5-hydroxymethyl-2-methylpyrimidine => 4-Amino-2-methyl-5-(phosphooxymethyl)pyrimidine. ATP + 4-Amino-5-hydroxymethyl-2-methylpyrimidine <=> ADP + 4-Amino-2-methyl-5-(phosphooxymethyl)pyrimidine (R03471, EC 2.7.1.49). Catalysed by hydroxymethylpyrimidine kinase / phosphomethylpyrimidine kinase / thiamine-phosphate diphosphorylase: thiDE.
(3) 4-Amino-2-methyl-5-(phosphooxymethyl)pyrimidine => 4-Amino-5-hydroxymethyl-2-methylpyrimidine diphosphate. Reaction R04509 (thiDE), as in step 7 of module M00895.
(4) 4-Amino-5-hydroxymethyl-2-methylpyrimidine diphosphate + 4-Methyl-5-(2-phosphooxyethyl)thiazole => Thiamin monophosphate. 4-Amino-5-hydroxymethyl-2-methylpyrimidine diphosphate + 4-Methyl-5-(2-phosphooxyethyl)thiazole <=> Diphosphate + Thiamin monophosphate (R03223, EC 2.5.1.3). Catalysed by hydroxymethylpyrimidine kinase / phosphomethylpyrimidine kinase / thiamine-phosphate diphosphorylase: thiDE.

Further reactions:
- Thiamin monophosphate => Thiamine. Thiamin monophosphate + H2O <=> Thiamine + Orthophosphate (R02135, EC 3.1.3.1, 3.1.3.100). Catalysed by alkaline phosphatase: phoA (PNIG_b0676), phoA (PNIG_a3778), phoA (PNIG_a3781); ribosome biogenesis GTPase / thiamine phosphate phosphatase: rsgA (PNIG_a0590).
- Thiamin diphosphate => Thiamin monophosphate. Thiamin diphosphate + H2O <=> Thiamin monophosphate + Orthophosphate (R00615, EC 3.6.1.-). Catalysed by ribosome biogenesis GTPase / thiamine phosphate phosphatase: rsgA.
- Thiamin diphosphate => Thiamin triphosphate. Thiamin diphosphate + ADP <=> Thiamin triphosphate + AMP (R11319, EC 2.7.4.3). Catalysed by adenylate kinase: adk (PNIG_a1566).
- Thiamine => Thiamin monophosphate. ATP + Thiamine <=> ADP + Thiamin monophosphate (R02134, EC 2.7.1.89). Catalysed by thiamine kinase: PNIG_a3106.
- D-Glyceraldehyde 3-phosphate + Pyruvate => 1-Deoxy-D-xylulose 5-phosphate. Pyruvate + D-Glyceraldehyde 3-phosphate <=> 1-Deoxy-D-xylulose 5-phosphate + CO2 (R05636, EC 2.2.1.7). Catalysed by 1-deoxy-D-xylulose-5-phosphate synthase: dxs (PNIG_a3032).
- [Enzyme]-cysteine + L-Cysteine => [Enzyme]-S-sulfanylcysteine. [Enzyme]-cysteine + L-Cysteine <=> [Enzyme]-S-sulfanylcysteine + L-Alanine (R07460, EC 2.8.1.7). Catalysed by cysteine desulfurase: iscS (PNIG_a3409), PNIG_a1409.
